# RNA polymerase - Parvibaculum lavamentivorans
KEGG pathway pla03020
Organism: Parvibaculum lavamentivorans (Prokaryotes > Bacteria > Alphaproteobacteria > Parvibaculum)
Projected from a reference pathway through KEGG orthologs, so not all of it need apply to this organism.
Class: Genetic Information Processing > Transcription

Genes
  Plav_2729: DNA-directed RNA polymerase, beta subunit [K03043; EC 2.7.7.6]
  Plav_2730: DNA-directed RNA polymerase, beta' subunit [K03046; EC 2.7.7.6]
  Plav_2760: DNA-directed RNA polymerase, alpha subunit [K03040; EC 2.7.7.6]
  Plav_2867: DNA-directed RNA polymerase, omega subunit [K03060; EC 2.7.7.6]
